Protein sumoylation in Eulacestoma nigropectus

Class: Protein modification. Proteins placed by automatic annotation (unreviewed entries).

Other members. Genes: Pias1 (EULNIG_R02978, A0A7K8CYE9), Pias2 (EULNIG_R05796, A0A7K8D8Y2), Nsmce2 (EULNIG_R02763, A0A7K8DNK4)
